One subsystem of Photobacterium_phosphoreum_S48_bc43__testmultiplegenomes.RAST.fbamodel (TheMEMOLab/SalmonMicrobialGenomeAtlas_SMGA), a genome-scale metabolic model of Photobacterium phosphoreum: 26 reactions and 45 genes.
The model file names no subsystems; reactions are grouped by the subsystem or pathway that their identifiers have in BiGG, VMH, KEGG or MetaCyc, so a group may be only a fragment of its pathway.

1. ATP:L-aspartate 4-phosphotransferase, EC 2.7.2.4
   ATP + L-Aspartate <=> ADP + 4-Phospho-L-aspartate  (cytosol_0)
   Genes: Photobacterium_phosphoreum_S48_bc43__testmultiplegenomes.RAST.CDS.3251 or Photobacterium_phosphoreum_S48_bc43__testmultiplegenomes.RAST.CDS.668 or Photobacterium_phosphoreum_S48_bc43__testmultiplegenomes.RAST.CDS.2987 or Photobacterium_phosphoreum_S48_bc43__testmultiplegenomes.RAST.CDS.3345 or Photobacterium_phosphoreum_S48_bc43__testmultiplegenomes.RAST.CDS.2990 or Photobacterium_phosphoreum_S48_bc43__testmultiplegenomes.RAST.CDS.2988 or Photobacterium_phosphoreum_S48_bc43__testmultiplegenomes.RAST.CDS.3346

2. L-Aspartate-4-semialdehyde:NADP+ oxidoreductase (phosphorylating), EC 1.2.1.11
   NADPH + H+ + 4-Phospho-L-aspartate => NADP + Phosphate + L-Aspartate4-semialdehyde  (cytosol_0)
   Genes: Photobacterium_phosphoreum_S48_bc43__testmultiplegenomes.RAST.CDS.2629 or Photobacterium_phosphoreum_S48_bc43__testmultiplegenomes.RAST.CDS.2521

3. L-Homoserine:NAD+ oxidoreductase, EC 1.1.1.3
   NAD + L-Homoserine <=> NADH + H+ + L-Aspartate4-semialdehyde  (cytosol_0)
   Genes: Photobacterium_phosphoreum_S48_bc43__testmultiplegenomes.RAST.CDS.668 or Photobacterium_phosphoreum_S48_bc43__testmultiplegenomes.RAST.CDS.3345 or Photobacterium_phosphoreum_S48_bc43__testmultiplegenomes.RAST.CDS.3346

4. L-Homoserine:NADP+ oxidoreductase, EC 1.1.1.3
   NADP + L-Homoserine <=> NADPH + H+ + L-Aspartate4-semialdehyde  (cytosol_0)
   Genes: Photobacterium_phosphoreum_S48_bc43__testmultiplegenomes.RAST.CDS.3346 or Photobacterium_phosphoreum_S48_bc43__testmultiplegenomes.RAST.CDS.3345 or Photobacterium_phosphoreum_S48_bc43__testmultiplegenomes.RAST.CDS.668

5. ATP:(R)-glycerate 3-phosphotransferase, EC 2.7.1.31
   ATP + Glycerate => ADP + H+ + 3-Phosphoglycerate  (cytosol_0)
   Genes: Photobacterium_phosphoreum_S48_bc43__testmultiplegenomes.RAST.CDS.3120

6. 3-Phospho-D-glycerate:NAD+ 2-oxidoreductase, EC 1.1.1.95
   NAD + 3-Phosphoglycerate <=> NADH + H+ + 3-Phosphonooxypyruvate  (cytosol_0)
   Genes: Photobacterium_phosphoreum_S48_bc43__testmultiplegenomes.RAST.CDS.3047 or Photobacterium_phosphoreum_S48_bc43__testmultiplegenomes.RAST.CDS.3048 or Photobacterium_phosphoreum_S48_bc43__testmultiplegenomes.RAST.CDS.360

7. 3-Phosphoserine:2-oxoglutarate aminotransferase, EC 2.6.1.52
   2-Oxoglutarate + phosphoserine <=> L-Glutamate + 3-Phosphonooxypyruvate  (cytosol_0)
   Genes: Photobacterium_phosphoreum_S48_bc43__testmultiplegenomes.RAST.CDS.1362

8. Aminoacetone:oxygen oxidoreductase(deaminating)(flavin-containing), EC 1.4.3.21, 1.4.3.4
   H2O + O2 + Aminoacetone => NH3 + H2O2 + 2-Oxopropanal  (cytosol_0)
   Genes: Photobacterium_phosphoreum_S48_bc43__testmultiplegenomes.RAST.CDS.4345

9. D-Glycerate:NADP+ 2-oxidoreductase, EC 1.1.1.79, 1.1.1.81
   NADP + Glycerate <=> NADPH + H+ + Hydroxypyruvate  (cytosol_0)
   Genes: Photobacterium_phosphoreum_S48_bc43__testmultiplegenomes.RAST.CDS.520

10. L-Serine:pyruvate aminotransferase, EC 2.6.1.51
   Pyruvate + L-Serine <=> L-Alanine + Hydroxypyruvate  (cytosol_0)
   Genes: Photobacterium_phosphoreum_S48_bc43__testmultiplegenomes.RAST.CDS.3250

11. D Glycerate NAD plus 2 oxidoreductase, EC 1.1.1.26, 1.1.1.29, 1.1.1.81
   NAD + Glycerate <=> NADH + H+ + Hydroxypyruvate  (cytosol_0)
   Genes: Photobacterium_phosphoreum_S48_bc43__testmultiplegenomes.RAST.CDS.520

12. ATP:L-homoserine O-phosphotransferase, EC 2.7.1.39
   ATP + L-Homoserine => ADP + H+ + O-Phospho-L-homoserine  (cytosol_0)
   Genes: Photobacterium_phosphoreum_S48_bc43__testmultiplegenomes.RAST.CDS.669

13. O phospho L homoserine phosphate lyase adding waterL threonine forming, EC 4.2.3.1, 4.2.99.2
   H2O + O-Phospho-L-homoserine => Phosphate + L-Threonine  (cytosol_0)
   Genes: Photobacterium_phosphoreum_S48_bc43__testmultiplegenomes.RAST.CDS.670

14. L threonine ammonia lyase 2 oxobutanoate forming, EC 4.3.1.19
   L-Threonine => NH3 + 2-Oxobutyrate  (cytosol_0)
   Genes: Photobacterium_phosphoreum_S48_bc43__testmultiplegenomes.RAST.CDS.197 or Photobacterium_phosphoreum_S48_bc43__testmultiplegenomes.RAST.CDS.196

15. L-Threonine:NAD+ oxidoreductase, EC 1.1.1.103
   NAD + L-Threonine <=> NADH + H+ + L-2-Amino-acetoacetate  (cytosol_0)
   Genes: Photobacterium_phosphoreum_S48_bc43__testmultiplegenomes.RAST.CDS.1695

16. L threonine acetaldehyde lyase glycine forming, EC 4.1.2.5
   L-Threonine <=> Glycine + Acetaldehyde  (cytosol_0)
   Genes: Photobacterium_phosphoreum_S48_bc43__testmultiplegenomes.RAST.CDS.4415 or Photobacterium_phosphoreum_S48_bc43__testmultiplegenomes.RAST.CDS.4267 or Photobacterium_phosphoreum_S48_bc43__testmultiplegenomes.RAST.CDS.4268

17. 5,10-Methylenetetrahydrofolate:glycine hydroxymethyltransferase, EC 2.1.2.1
   H2O + Glycine + 5-10-Methylenetetrahydrofolate <=> L-Serine + Tetrahydrofolate  (cytosol_0)
   Genes: Photobacterium_phosphoreum_S48_bc43__testmultiplegenomes.RAST.CDS.906

18. L-serine ammonia-lyase, EC 4.2.1.13, 4.3.1.17, 4.3.1.19
   L-Serine => NH3 + Pyruvate  (cytosol_0)
   Genes: (Photobacterium_phosphoreum_S48_bc43__testmultiplegenomes.RAST.CDS.1418 and Photobacterium_phosphoreum_S48_bc43__testmultiplegenomes.RAST.CDS.1418) or (Photobacterium_phosphoreum_S48_bc43__testmultiplegenomes.RAST.CDS.197 or Photobacterium_phosphoreum_S48_bc43__testmultiplegenomes.RAST.CDS.196)

19. L serine hydro lyase adding 1 C indol 3 ylglycerol 3 phosphate L tryptophan and glyceraldehyde 3 phosphate forming, EC 4.2.1.20
   L-Serine + Indoleglycerol phosphate => H2O + L-Tryptophan + Glyceraldehyde3-phosphate  (cytosol_0)
   Genes: Photobacterium_phosphoreum_S48_bc43__testmultiplegenomes.RAST.CDS.1328 and Photobacterium_phosphoreum_S48_bc43__testmultiplegenomes.RAST.CDS.1327

20. S aminomethyldihydrolipoylprotein 6S tetrahydrofolate aminomethyltransferase ammonia forming, EC 2.1.2.10
   Tetrahydrofolate + S-Aminomethyldihydrolipoylprotein => NH3 + 5-10-Methylenetetrahydrofolate + Dihydrolipolprotein  (cytosol_0)
   Genes: Photobacterium_phosphoreum_S48_bc43__testmultiplegenomes.RAST.CDS.4007 and (Photobacterium_phosphoreum_S48_bc43__testmultiplegenomes.RAST.CDS.3039 or Photobacterium_phosphoreum_S48_bc43__testmultiplegenomes.RAST.CDS.4006)

21. glycine lipoylprotein oxidoreductase decarboxylating and acceptor aminomethylating, EC 1.4.4.2
   Glycine + H+ + Lipoylprotein => CO2 + S-Aminomethyldihydrolipoylprotein  (cytosol_0)
   Genes: Photobacterium_phosphoreum_S48_bc43__testmultiplegenomes.RAST.CDS.4005 or Photobacterium_phosphoreum_S48_bc43__testmultiplegenomes.RAST.CDS.4004

22. L-Allothreonine acetaldehyde-lyase, EC 4.1.2.48, 4.1.2.49, 4.1.2.5
   L-Allothreonine <=> Glycine + Acetaldehyde  (cytosol_0)
   Genes: Photobacterium_phosphoreum_S48_bc43__testmultiplegenomes.RAST.CDS.4267 or Photobacterium_phosphoreum_S48_bc43__testmultiplegenomes.RAST.CDS.4268 or Photobacterium_phosphoreum_S48_bc43__testmultiplegenomes.RAST.CDS.4415

23. Acetyl CoA glycine C acetyltransferase, EC 2.3.1.29
   Acetyl-CoA + Glycine => CoA + L-2-Amino-acetoacetate  (cytosol_0)
   Genes: Photobacterium_phosphoreum_S48_bc43__testmultiplegenomes.RAST.CDS.1693 or Photobacterium_phosphoreum_S48_bc43__testmultiplegenomes.RAST.CDS.1694

24. Succinyl-CoA:glycine C-succinyl-transferase(decarboxylating), EC 2.3.1.37
   H+ + Succinyl-CoA + Glycine => CO2 + 5-Aminolevulinate + CoA  (cytosol_0)
   Genes: unknown gene

25. O phospho L serine phosphohydrolase, EC 3.1.3.3
   H2O + phosphoserine => Phosphate + L-Serine  (cytosol_0)
   Genes: Photobacterium_phosphoreum_S48_bc43__testmultiplegenomes.RAST.CDS.762 or Photobacterium_phosphoreum_S48_bc43__testmultiplegenomes.RAST.CDS.763 or Photobacterium_phosphoreum_S48_bc43__testmultiplegenomes.RAST.CDS.4625

26. choline dehydrogenase, EC 1.1.1.1
   NAD + Choline <=> NADH + H+ + Betaine aldehyde  (cytosol_0)
   Genes: Photobacterium_phosphoreum_S48_bc43__testmultiplegenomes.RAST.CDS.1267 or Photobacterium_phosphoreum_S48_bc43__testmultiplegenomes.RAST.CDS.3496 or Photobacterium_phosphoreum_S48_bc43__testmultiplegenomes.RAST.CDS.1266 or Photobacterium_phosphoreum_S48_bc43__testmultiplegenomes.RAST.CDS.3062 or Photobacterium_phosphoreum_S48_bc43__testmultiplegenomes.RAST.CDS.1315 or Photobacterium_phosphoreum_S48_bc43__testmultiplegenomes.RAST.CDS.3056

Genes: Photobacterium_phosphoreum_S48_bc43__testmultiplegenomes.RAST.CDS.1418, Photobacterium_phosphoreum_S48_bc43__testmultiplegenomes.RAST.CDS.197, Photobacterium_phosphoreum_S48_bc43__testmultiplegenomes.RAST.CDS.196, Photobacterium_phosphoreum_S48_bc43__testmultiplegenomes.RAST.CDS.3251, Photobacterium_phosphoreum_S48_bc43__testmultiplegenomes.RAST.CDS.668, Photobacterium_phosphoreum_S48_bc43__testmultiplegenomes.RAST.CDS.2987, Photobacterium_phosphoreum_S48_bc43__testmultiplegenomes.RAST.CDS.3345, Photobacterium_phosphoreum_S48_bc43__testmultiplegenomes.RAST.CDS.2990, Photobacterium_phosphoreum_S48_bc43__testmultiplegenomes.RAST.CDS.2988, Photobacterium_phosphoreum_S48_bc43__testmultiplegenomes.RAST.CDS.3346, Photobacterium_phosphoreum_S48_bc43__testmultiplegenomes.RAST.CDS.3120, Photobacterium_phosphoreum_S48_bc43__testmultiplegenomes.RAST.CDS.906, Photobacterium_phosphoreum_S48_bc43__testmultiplegenomes.RAST.CDS.4345, Photobacterium_phosphoreum_S48_bc43__testmultiplegenomes.RAST.CDS.2629, Photobacterium_phosphoreum_S48_bc43__testmultiplegenomes.RAST.CDS.2521, Photobacterium_phosphoreum_S48_bc43__testmultiplegenomes.RAST.CDS.520, Photobacterium_phosphoreum_S48_bc43__testmultiplegenomes.RAST.CDS.3250, Photobacterium_phosphoreum_S48_bc43__testmultiplegenomes.RAST.CDS.669, Photobacterium_phosphoreum_S48_bc43__testmultiplegenomes.RAST.CDS.762, Photobacterium_phosphoreum_S48_bc43__testmultiplegenomes.RAST.CDS.763, Photobacterium_phosphoreum_S48_bc43__testmultiplegenomes.RAST.CDS.4625, Photobacterium_phosphoreum_S48_bc43__testmultiplegenomes.RAST.CDS.670, Photobacterium_phosphoreum_S48_bc43__testmultiplegenomes.RAST.CDS.4005, Photobacterium_phosphoreum_S48_bc43__testmultiplegenomes.RAST.CDS.4004, Photobacterium_phosphoreum_S48_bc43__testmultiplegenomes.RAST.CDS.3047, Photobacterium_phosphoreum_S48_bc43__testmultiplegenomes.RAST.CDS.3048, Photobacterium_phosphoreum_S48_bc43__testmultiplegenomes.RAST.CDS.360, Photobacterium_phosphoreum_S48_bc43__testmultiplegenomes.RAST.CDS.4007, Photobacterium_phosphoreum_S48_bc43__testmultiplegenomes.RAST.CDS.3039, Photobacterium_phosphoreum_S48_bc43__testmultiplegenomes.RAST.CDS.4006, Photobacterium_phosphoreum_S48_bc43__testmultiplegenomes.RAST.CDS.1695, Photobacterium_phosphoreum_S48_bc43__testmultiplegenomes.RAST.CDS.4415, Photobacterium_phosphoreum_S48_bc43__testmultiplegenomes.RAST.CDS.4267, Photobacterium_phosphoreum_S48_bc43__testmultiplegenomes.RAST.CDS.4268, Photobacterium_phosphoreum_S48_bc43__testmultiplegenomes.RAST.CDS.1267, Photobacterium_phosphoreum_S48_bc43__testmultiplegenomes.RAST.CDS.3496, Photobacterium_phosphoreum_S48_bc43__testmultiplegenomes.RAST.CDS.1266, Photobacterium_phosphoreum_S48_bc43__testmultiplegenomes.RAST.CDS.3062, Photobacterium_phosphoreum_S48_bc43__testmultiplegenomes.RAST.CDS.1315, Photobacterium_phosphoreum_S48_bc43__testmultiplegenomes.RAST.CDS.3056, Photobacterium_phosphoreum_S48_bc43__testmultiplegenomes.RAST.CDS.1328, Photobacterium_phosphoreum_S48_bc43__testmultiplegenomes.RAST.CDS.1327, Photobacterium_phosphoreum_S48_bc43__testmultiplegenomes.RAST.CDS.1693, Photobacterium_phosphoreum_S48_bc43__testmultiplegenomes.RAST.CDS.1694, Photobacterium_phosphoreum_S48_bc43__testmultiplegenomes.RAST.CDS.1362

Subsystem: Glycine, serine and threonine metabolism